One subsystem of Chlorella Ohadii GEM (fayazsoleymani/c_ohadii_GEM), a genome-scale metabolic model of Chlorella ohadii: 6 reactions and 2 genes.

1. phosphatidylglycerol-phosphate phosphatase
   [GP0501] PGP(18:1(9Z)/16:0), prokaryotic + H2O => [GP0401] PG(18:1(9Z)/16:0), prokaryotic + phosphate  (chloroplast)
   Genes: KAI7842791.1

2. palmitoyl-glycerolipid 3-E-desaturase
   [GP0401] PG(18:2(9Z,12Z)/16:0), prokaryotic + 2 H+ + oxygen + 2 Reduced-ferredoxins => [GP0401] PG(18:2(9Z,12Z)/16:1(3E)), prokaryotic + 2 H2O + 2 Oxidized-ferredoxins  (chloroplast)

3. sn-2 acyl-lipid omega-3 desaturase, chloroplastic
   [GP0401] PG(18:2(9Z,12Z)/16:1(3E)), prokaryotic + 2 H+ + oxygen + 2 Reduced-ferredoxins => [GP0401] PG(18:3(9Z,12Z,15Z)/16:1(3E)), prokaryotic + 2 H2O + 2 Oxidized-ferredoxins  (chloroplast)
   Genes: KAI7841385.1

4. sn-2 acyl-lipid omega-3 desaturase, chloroplastic
   [GP0401] PG(18:2(9Z,12Z)/16:1(3E)), prokaryotic + 2 H+ + oxygen + 2 Reduced-ferredoxins => [GP0401] PG(18:3(9Z,12Z,15Z)/16:1(3E)), prokaryotic + 2 H2O + 2 Oxidized-ferredoxins  (chloroplast)
   Genes: KAI7841385.1 Closed in the default model.

5. palmitoyl-glycerolipid 3-E-desaturase_cytoplasm
   oxygen + 2 H+ + 2 Reduced-ferredoxins + [GP0401] PG(18:2(9Z,12Z)/16:0), prokaryotic => 2 H2O + 2 Oxidized-ferredoxins + [GP0401] PG(18:2(9Z,12Z)/16:1(3E)), prokaryotic  (cytoplasm) Closed in the default model.

6. sn-2 acyl-lipid omega-3 desaturase, chloroplastic_thylakoidPlastid
   2 Reduced-ferredoxins + 2 H+ + oxygen + PGpl-34_3 => 2 Oxidized-ferredoxins + 2 H2O + PGpl-34_4  (thylakoidPlastid)
   Genes: KAI7841385.1 Closed in the default model.

Subsystem: phosphatidylglycerol synthesis, chloroplast